One subsystem of AGORA2 Treponema medium ATCC 700293, a genome-scale metabolic model of Treponema medium ATCC 700293, version 2.01: 11 reactions and 5 genes.

1. dihydropteroate synthase, EC 2.5.1.15
   2-Amino-4-hydroxy-6-hydroxymethyl-7,8-dihydropteridine + 4-Aminobenzoate -> Dihydropteroate + H2O  (cytosol)
   Genes: HMPREF9195_RS09095
   MetaNetX MNXR1587

2. dihydrofolate synthase, EC 6.3.2.12
   ATP + Dihydropteroate + L-glutamate -> ADP + 7,8-Dihydrofolate + H+ + phosphate  (cytosol)
   Genes: HMPREF9195_RS11395 and HMPREF9195_RS11395
   MetaNetX MNXR32670

3. tetrahydrofolate NAD oxidoreductase, EC 1.5.1.3
   2 NAD+ + 5,6,7,8-Tetrahydrofolate <-> Folate + H+ + 2 NADH  (cytosol)
   MetaNetX MNXR14706

4. TetrahydrofolateL-glutamate gamma-ligase (ADP-forming), EC 6.3.2.17
   ATP + L-glutamate + 5,6,7,8-Tetrahydrofolate -> ADP + H+ + phosphate + Tetrahydrofolyl-[Glu](2)  (cytosol)
   Genes: HMPREF9195_RS11395 and HMPREF9195_RS11395
   MetaNetX MNXR82872

5. Formate-Tetrahydrofolate Ligase, EC 6.3.2.17
   ATP + Formate + 5,6,7,8-Tetrahydrofolate -> 10-Formyltetrahydrofolate + ADP + phosphate  (cytosol)
   Genes: HMPREF9195_RS04375
   MetaNetX MNXR2319

6. Folylpolyglutamate Synthetase (10Fthf), EC 6.3.2.17
   10-Formyltetrahydrofolate + ATP + 4 L-glutamate -> 10-formyltetrahydrofolate-[Glu](5) + ADP + 3 H2O + H+ + phosphate  (cytosol)
   Genes: HMPREF9195_RS11395 and HMPREF9195_RS11395
   MetaNetX MNXR81305

7. Methenyltetrahydrofolate Cyclohydrolase, EC 3.5.4.9
   H2O + 5,10-Methenyltetrahydrofolate <-> 10-Formyltetrahydrofolate + H+  (cytosol)
   Genes: HMPREF9195_RS04375 or (HMPREF9195_RS09180 and HMPREF9195_RS09180)
   Rhea 23703; KEGG R01655; MetaNetX MNXR101748

8. 2-amino-4-hydroxy-6-hydroxymethyldihydropteridine diphosphokinase, EC 2.7.6.3
   2-Amino-4-hydroxy-6-hydroxymethyl-7,8-dihydropteridine + ATP -> 2-Amino-4-hydroxy-6-hydroxymethyl-7,8-dihydropteridine diphosphate + AMP + H+  (cytosol)
   Genes: HMPREF9195_RS07620
   MetaNetX MNXR55638

9. dihydropteroate synthase, EC 2.5.1.15
   2-Amino-4-hydroxy-6-hydroxymethyl-7,8-dihydropteridine diphosphate + 4-Aminobenzoate -> Dihydropteroate + Diphosphate  (cytosol)
   Genes: HMPREF9195_RS09095
   MetaNetX MNXR69004

10. methylenetetrahydrofolate reductase NADPH2, EC 1.5.1.20
   5-Methyltetrahydrofolate + NADP+ <-> 2 H+ + 5,10-Methylenetetrahydrofolate + NADPH  (cytosol)
   MetaNetX MNXR3645

11. Methylenetetrahydrofolate Dehydrogenase (NADP), EC 1.5.1.5
   5,10-Methylenetetrahydrofolate + NADP+ <-> 5,10-Methenyltetrahydrofolate + NADPH  (cytosol)
   Genes: HMPREF9195_RS09180 and HMPREF9195_RS09180
   Rhea 22815; KEGG R01220; MetaNetX MNXR101749

Genes: HMPREF9195_RS11395, HMPREF9195_RS09095, HMPREF9195_RS04375, HMPREF9195_RS07620, HMPREF9195_RS09180

Subsystem: Folate metabolism